Organism: Pontibacterium sinense. Proteins placed by automatic annotation (unreviewed entries).

Member: pyrroloquinoline-quinone synthase (EC 1.3.3.11). Genes: pqqC (IOQ59_11230, A0A8J7FV04)
  6-(2-amino-2-carboxyethyl)-7,8-dioxo-1,2,3,4,7,8-hexahydroquinoline-2,4-dicarboxylate + 3 O2 = pyrroloquinoline quinone + 2 H2O2 + 2 H2O + H(+) [RHEA:10692]
Member: PqqA peptide cyclase (EC 1.21.98.4). Genes: pqqE (IOQ59_11240, A0A8J7FBB7)
  [PQQ precursor protein] + S-adenosyl-L-methionine = E-Y cross-linked-[PQQ precursor protein] + 5'-deoxyadenosine + L-methionine + H(+) [RHEA:56836]
Other members. Genes: pqqA (IOQ59_11220, A0A8J7FKB8), pqqB (IOQ59_11225, A0A8J7JZJ8), pqqD (IOQ59_11235, A0A8J7KAC5)

Pathway: pyrroloquinoline quinone biosynthesis (cofactor biosynthesis) in Pontibacterium sinense.
